A KEGG organism pathway
Organism: Oscillatoria nigro-viridis (Prokaryotes > Bacteria > Cyanobacteriota > Phormidium)
The steps and any description are KEGG's general ones. This genome's genes are matched to them by orthology.

[Reactions]
- 3-Amino-2-oxopropyl phosphate => Pyridoxine phosphate. 3-Amino-2-oxopropyl phosphate + 1-Deoxy-D-xylulose 5-phosphate <=> Pyridoxine phosphate + Orthophosphate + 2 H2O (R05838, EC 2.6.99.2). Catalysed by pyridoxine 5-phosphate synthase: Osc7112_4862.
- Pyridoxine phosphate => Pyridoxal phosphate. Pyridoxine phosphate + Oxygen <=> Hydrogen peroxide + Pyridoxal phosphate (R00278, EC 1.4.3.5). Catalysed by pyridoxamine 5'-phosphate oxidase: Osc7112_5395.
- O-Phospho-4-hydroxy-L-threonine => 4-Hydroxy-L-threonine. O-Phospho-4-hydroxy-L-threonine + H2O <=> 4-Hydroxy-L-threonine + Orthophosphate (R05086, EC 4.2.3.1). Catalysed by threonine synthase: Osc7112_3882, Osc7112_5776.
- Pyridoxine <=> Pyridoxal. Pyridoxine + NADP+ <=> Pyridoxal + NADPH + H+ (R01708, EC 1.1.1.65). Catalysed by pyridoxine 4-dehydrogenase: Osc7112_3171.
- Pyridoxine <=> Pyridoxal. Pyridoxine + Oxygen <=> Pyridoxal + Hydrogen peroxide (R01711, EC 1.4.3.5). Catalysed by pyridoxamine 5'-phosphate oxidase: Osc7112_5395.
- Pyridoxamine phosphate => Pyridoxal phosphate. Pyridoxamine phosphate + H2O + Oxygen <=> Pyridoxal phosphate + Ammonia + Hydrogen peroxide (R00277, EC 1.4.3.5). Catalysed by pyridoxamine 5'-phosphate oxidase: Osc7112_5395.
- Pyridoxamine <=> Pyridoxal. Pyridoxamine + H2O + Oxygen <=> Pyridoxal + Ammonia + Hydrogen peroxide (R01710, EC 1.4.3.5). Catalysed by pyridoxamine 5'-phosphate oxidase: Osc7112_5395.

The pathway described above: Vitamin B6 metabolism - Oscillatoria nigro-viridis
KEGG pathway oni00750
Class: Metabolism > Metabolism of cofactors and vitamins
